# Phytohormone action > signalling peptides > NCRP (non-cysteine-rich-peptide) category > CLE-peptide activity

Organism: Sequoiadendron giganteum
Source: MapMan bin assignment (PLAZA 5.0)

Phytohormone action > signalling peptides > NCRP (non-cysteine-rich-peptide) category > CLE-peptide activity > CLE-precursor polypeptide (5):
SEGI_28822, SEGI_17934, SEGI_25307, SEGI_31985, SEGI_34082

Identifier: 11.10.1.10
Parent bin: Phytohormone action > signalling peptides > NCRP (non-cysteine-rich-peptide) category
Child terms with annotated genes: Phytohormone action > signalling peptides > NCRP (non-cysteine-rich-peptide) category > CLE-peptide activity > CLE-precursor polypeptide (5)
